L-ascorbate biosynthesis IV (animals, D-glucuronate pathway) in Scytosiphon promiscuus
Subsystem of 16bestgem Scytosiphon promiscuus MALE, a genome-scale metabolic model of Scytosiphon promiscuus. It holds 3 reactions and 7 genes.

1. RXN-14693
   D-glucopyranuronate <-> aldehydo-D-glucuronate  (cytosol)

2. L-Gulonate:NADP+ 6-oxidoreductase
   aldehydo-D-glucuronate + NADPH + H+ -> L-gulonate + NADP+  (cytosol)
   Genes: S_promiscuus_M_contig4_12448_1

3. L-Gulono-1,4-lactone lactonohydrolase
   H2O + L-gulono-1,4-lactone <-> H+ + L-gulonate  (cytosol)
   Genes: (S_promiscuus_M_contig45_13736_1) or (S_promiscuus_M_contig28_8349_1) or (S_promiscuus_M_contig1_715_1) or (S_promiscuus_M_contig26_7700_1) or (S_promiscuus_M_contig1_712_1) or (S_promiscuus_M_contig51_15148_1)